# Thhalv10010576m.g targets

Organism: Eutrema salsugineum
Source: PlantRegMap
Method: promoter motif matches that lie in conserved elements or pass the FunTFBS conservation filter

Targets with a functional binding site (FunTFBS) (32):
Thhalv10007724m.g, Thhalv10002676m.g, Thhalv10016802m.g, Thhalv10004271m.g, Thhalv10004400m.g, Thhalv10018267m.g, Thhalv10007944m.g, Thhalv10002635m.g, Thhalv10027074m.g, Thhalv10008111m.g, Thhalv10018478m.g, Thhalv10021092m.g, Thhalv10008682m.g, Thhalv10029012m.g, Thhalv10000071m.g, Thhalv10017125m.g, Thhalv10026947m.g, Thhalv10013892m.g, Thhalv10026631m.g, Thhalv10020306m.g, Thhalv10027057m.g, Thhalv10010658m.g, Thhalv10016774m.g, Thhalv10026483m.g, Thhalv10008402m.g,
Thhalv10025734m.g, Thhalv10017228m.g, Thhalv10000461m.g, Thhalv10028869m.g, Thhalv10007781m.g, Thhalv10019861m.g, Thhalv10023988m.g

Targets with a motif in a conserved element (168):
Thhalv10001923m.g, Thhalv10026565m.g, Thhalv10001743m.g, Thhalv10019142m.g, Thhalv10010914m.g, Thhalv10019534m.g, Thhalv10007563m.g, Thhalv10005625m.g, Thhalv10022284m.g, Thhalv10025565m.g, Thhalv10010679m.g, Thhalv10015982m.g, Thhalv10007603m.g, Thhalv10026295m.g, Thhalv10025371m.g, Thhalv10006645m.g, Thhalv10010828m.g, Thhalv10019188m.g, Thhalv10011437m.g, Thhalv10001023m.g, Thhalv10021675m.g, Thhalv10007612m.g, Thhalv10011029m.g, Thhalv10021486m.g, Thhalv10006504m.g,
Thhalv10016484m.g, Thhalv10001943m.g, Thhalv10010329m.g, Thhalv10011071m.g, Thhalv10016681m.g, Thhalv10029492m.g, Thhalv10009934m.g, Thhalv10017438m.g, Thhalv10025798m.g, Thhalv10012601m.g, Thhalv10015611m.g, Thhalv10016656m.g, Thhalv10024745m.g, Thhalv10005668m.g, Thhalv10016956m.g, Thhalv10001488m.g, Thhalv10001791m.g, Thhalv10016994m.g, Thhalv10011478m.g, Thhalv10002199m.g, Thhalv10026686m.g, Thhalv10017119m.g, Thhalv10025863m.g, Thhalv10021465m.g, Thhalv10016076m.g,
Thhalv10000979m.g, Thhalv10022040m.g, Thhalv10023606m.g, Thhalv10026967m.g, Thhalv10016158m.g, Thhalv10017407m.g, Thhalv10013741m.g, Thhalv10025680m.g, Thhalv10012549m.g, Thhalv10004358m.g, Thhalv10000249m.g, Thhalv10026242m.g, Thhalv10019352m.g, Thhalv10010556m.g, Thhalv10022236m.g, Thhalv10005773m.g, Thhalv10005334m.g, Thhalv10029241m.g, Thhalv10004932m.g, Thhalv10000885m.g, Thhalv10004921m.g, Thhalv10021165m.g, Thhalv10009046m.g, Thhalv10017720m.g, Thhalv10012490m.g,
Thhalv10016538m.g, Thhalv10017095m.g, Thhalv10013957m.g, Thhalv10007399m.g, Thhalv10016305m.g, Thhalv10015926m.g, Thhalv10025248m.g, Thhalv10020724m.g, Thhalv10015224m.g, Thhalv10010059m.g, Thhalv10007666m.g, Thhalv10005794m.g, Thhalv10018377m.g, Thhalv10000030m.g, Thhalv10019214m.g, Thhalv10028432m.g, Thhalv10018918m.g, Thhalv10005918m.g, Thhalv10010954m.g, Thhalv10026303m.g, Thhalv10003068m.g, Thhalv10007007m.g, Thhalv10001891m.g, Thhalv10003584m.g, Thhalv10029522m.g,
Thhalv10021303m.g, Thhalv10024586m.g, Thhalv10015308m.g, Thhalv10007711m.g, Thhalv10000774m.g, Thhalv10002208m.g, Thhalv10012237m.g, Thhalv10004211m.g, Thhalv10008285m.g, Thhalv10013720m.g, Thhalv10022624m.g, Thhalv10001367m.g, Thhalv10026649m.g, Thhalv10026962m.g, Thhalv10016460m.g, Thhalv10001489m.g, Thhalv10020817m.g, Thhalv10018906m.g, Thhalv10006376m.g, Thhalv10004575m.g, Thhalv10027975m.g, Thhalv10026864m.g, Thhalv10011497m.g, Thhalv10013133m.g, Thhalv10017769m.g,
Thhalv10010928m.g, Thhalv10020952m.g, Thhalv10026207m.g, Thhalv10000273m.g, Thhalv10017145m.g, Thhalv10005349m.g, Thhalv10011267m.g, Thhalv10026308m.g, Thhalv10023653m.g, Thhalv10000790m.g, Thhalv10000189m.g, Thhalv10021181m.g, Thhalv10005649m.g, Thhalv10028139m.g, Thhalv10024269m.g, Thhalv10028726m.g, Thhalv10010159m.g, Thhalv10021588m.g, Thhalv10016917m.g, Thhalv10019408m.g, Thhalv10015938m.g, Thhalv10025686m.g, Thhalv10026885m.g, Thhalv10008361m.g, Thhalv10018060m.g,
Thhalv10006747m.g, Thhalv10006234m.g, Thhalv10029316m.g, Thhalv10028398m.g, Thhalv10004516m.g, Thhalv10014897m.g, Thhalv10018589m.g, Thhalv10021524m.g, Thhalv10026028m.g, Thhalv10024362m.g, Thhalv10018166m.g, Thhalv10013460m.g, Thhalv10009929m.g, Thhalv10013319m.g, Thhalv10002734m.g, Thhalv10005854m.g, Thhalv10010829m.g, Thhalv10017557m.g
